One subsystem of AGORA2 Enterococcus faecalis ERR2221228, a genome-scale metabolic model of Enterococcus faecalis ERR2221228, version 2.01: 4 reactions and 4 genes.

1. Adenine Phosphoribosyltransferase, EC 2.4.2.7, 2.4.2.8
   Adenine + 5-Phospho-alpha-D-ribose 1-diphosphate → AMP + Diphosphate  (cytosol)
   Genes: ERR2221228.contigs.RAST.CDS.900

2. Guanine Phosphoribosyltransferase, EC 2.4.2.22, 2.4.2.7, 2.4.2.8
   Guanine + 5-Phospho-alpha-D-ribose 1-diphosphate → GMP + Diphosphate  (cytosol)
   Genes: ERR2221228.contigs.RAST.CDS.1768

3. Hypoxanthine Phosphoribosyltransferase (Hypoxanthine), EC 2.4.2.8
   Hypoxanthine + 5-Phospho-alpha-D-ribose 1-diphosphate → IMP + Diphosphate  (cytosol)
   Genes: ERR2221228.contigs.RAST.CDS.1768

4. uracil phosphoribosyltransferase, EC 2.4.2.9
   5-Phospho-alpha-D-ribose 1-diphosphate + uracil → Diphosphate + UMP  (cytosol)
   Genes: (ERR2221228.contigs.RAST.CDS.1044 or ERR2221228.contigs.RAST.CDS.2670) and ERR2221228.contigs.RAST.CDS.1044

Genes: ERR2221228.contigs.RAST.CDS.900, ERR2221228.contigs.RAST.CDS.1768, ERR2221228.contigs.RAST.CDS.1044, ERR2221228.contigs.RAST.CDS.2670

Subsystem: Nucleotide salvage pathway